Menaquinone biosynthesis in Iodobacter fluviatilis

Class: Quinol/quinone metabolism. Proteins placed by automatic annotation (unreviewed entries).

Sub-pathway: menaquinol from 1,4-dihydroxy-2-naphthoate
Step 2 of 2: demethylmenaquinone methyltransferase (EC 2.1.1.163); 2-methoxy-6-polyprenyl-1,4-benzoquinol methylase (EC 2.1.1.201). Genes: ubiE (C1H71_11875, A0A7G3GAD3)
  a 2-demethylmenaquinol + S-adenosyl-L-methionine = a menaquinol + S-adenosyl-L-homocysteine + H(+) [RHEA:42640]
  a 2-methoxy-6-(all-trans-polyprenyl)benzene-1,4-diol + S-adenosyl-L-methionine = a 5-methoxy-2-methyl-3-(all-trans-polyprenyl)benzene-1,4-diol + S-adenosyl-L-homocysteine + H(+) [RHEA:28286]
